MapMan bin: Solute transport > carrier-mediated transport > APC superfamily > SulP family > molybdate transporter (MOT)
Species: Chenopodium quinoa
Database: MapMan bin assignment (MapMan store resource 546)
Identifier: 24.2.3.1.2
Parent bin: Solute transport > carrier-mediated transport > APC superfamily > SulP family

Genes assigned to this bin (1):
- aur62003811-ra
